Organism: Citrus clementina
Source: MapMan bin assignment (PLAZA 5.0)

Genes assigned to this bin (1):
- LOC18055481 (glycine dehydrogenase (decarboxylating), mitochondrial)

MapMan bin: Photosynthesis > photorespiration > glycine decarboxylase complex > glycine dehydrogenase component P-protein
Identifier: 1.3.4.1
Parent bin: Photosynthesis > photorespiration > glycine decarboxylase complex
